Ribosome 30S subunit in Paracholeplasma brassicae O502

Genome GCF_000967915.1 (Mycoplasmota); 20 of 21 orthologous groups present.

- RpsA, Ribosomal protein S1 (COG0539): BN853_RS08755 (WP_030004884.1, 692 aa)
- RpsB, Ribosomal protein S2 (COG0052): BN853_RS06810 (WP_030005209.1, 287 aa)
- RpsD, Ribosomal protein S4 or related protein (COG0522): BN853_RS07010 (WP_030005249.1, 199 aa)
- RpsE, Ribosomal protein S5 (COG0098): BN853_RS01300 (WP_030004134.1, 166 aa)
- RpsF, Ribosomal protein S6 (COG0360): BN853_RS01630 (WP_030004199.1, 95 aa)
- RpsG, Ribosomal protein S7 (COG0049): BN853_RS01595 (WP_030004192.1, 156 aa)
- RpsH, Ribosomal protein S8 (COG0096): BN853_RS01285 (WP_030004131.1, 132 aa)
- RpsI, Ribosomal protein S9 (COG0103): BN853_RS01450 (WP_030004163.1, 131 aa)
- RpsJ, Ribosomal protein S10 (COG0051): BN853_RS01210 (WP_030004117.1, 102 aa)
- RpsK, Ribosomal protein S11 (COG0100): BN853_RS01345 (WP_030004142.1, 128 aa)
- RpsL, Ribosomal protein S12 (COG0048): BN853_RS01590 (WP_052591120.1, 144 aa)
- RpsM, Ribosomal protein S13 (COG0099): BN853_RS01340 (WP_030004141.1, 121 aa)
- RpsN, Ribosomal protein S14 (COG0199): BN853_RS01280 (WP_052591110.1, 61 aa)
- RpsO, Ribosomal protein S15P/S13E (COG0184): BN853_RS04555 (WP_030004778.1, 89 aa)
- RpsP, Ribosomal protein S16 (COG0228): BN853_RS06965 (WP_030005240.1, 81 aa)
- RpsQ, Ribosomal protein S17 (COG0186): BN853_RS01260 (WP_052591107.1, 86 aa)
- RpsR, Ribosomal protein S18 (COG0238): BN853_RS01640 (WP_030004201.1, 76 aa)
- RpsS, Ribosomal protein S19 (COG0185): BN853_RS01235 (WP_030004122.1, 92 aa)
- RpsT, Ribosomal protein S20 (COG0268): BN853_RS05165 (WP_030004900.1, 86 aa)
- RpsU, Ribosomal protein S21 (COG0828): BN853_RS03620 (WP_030004591.1, 57 aa)
Not found in this genome: RpsC (COG0092)
